DUMP biosynthesis in Candidatus Arsenophonus lipoptenae

Class: Pyrimidine metabolism. Proteins placed by automatic annotation (unreviewed entries).

Sub-pathway: dUMP from dCTP (dUTP route)
Step 1 of 2: dCTP deaminase (EC 3.5.4.13). Genes: dcd (AUT07_00302, A0A0X9VE58)
  dCTP + H2O + H(+) = dUTP + NH4(+) [RHEA:22680]
Step 2 of 2: dUTP diphosphatase (EC 3.6.1.23). Genes: dut (AUT07_00122, A0A109QE30)
  dUTP + H2O = dUMP + diphosphate + H(+) [RHEA:10248]
